Organism: Allobacillus salarius. Proteins placed by automatic annotation (unreviewed entries).

Sub-pathway: 2-amino-4-hydroxy-6-hydroxymethyl-7,8-dihydropteridine diphosphate from 7,8-dihydroneopterin triphosphate
Step 3 of 4: dihydroneopterin aldolase (EC 4.1.2.25). Genes: folB (FPQ13_12175, A0A556P6V7)
  7,8-dihydroneopterin = 6-hydroxymethyl-7,8-dihydropterin + glycolaldehyde [RHEA:10540]
Step 4 of 4: 2-amino-4-hydroxy-6-hydroxymethyldihydropteridine diphosphokinase (EC 2.7.6.3). Genes: folK (FPQ13_12180, A0A556P6V4)
  6-hydroxymethyl-7,8-dihydropterin + ATP = (7,8-dihydropterin-6-yl)methyl diphosphate + AMP + H(+) [RHEA:11412]

Sub-pathway: 7,8-dihydrofolate from 2-amino-4-hydroxy-6-hydroxymethyl-7,8-dihydropteridine diphosphate and 4-aminobenzoate
Step 1 of 2: dihydropteroate synthase (EC 2.5.1.15). Genes: folP (FPQ13_12170, A0A556P6U3)
  (7,8-dihydropterin-6-yl)methyl diphosphate + 4-aminobenzoate = 7,8-dihydropteroate + diphosphate [RHEA:19949]

Sub-pathway: 5,6,7,8-tetrahydrofolate from 7,8-dihydrofolate
Step 1 of 1: dihydrofolate reductase (EC 1.5.1.3). Genes: FPQ13_00165 (A0A556PT08)
  (6S)-5,6,7,8-tetrahydrofolate + NADP(+) = 7,8-dihydrofolate + NADPH + H(+) [RHEA:15009]

Pathway: tetrahydrofolate biosynthesis (cofactor biosynthesis) in Allobacillus salarius.
